Organism: Schaalia dentiphila ATCC 17982. Proteins placed by automatic annotation (unreviewed entries).

Member: glycine hydroxymethyltransferase (EC 2.1.2.1). Genes: glyA (ACTODO_00212, A7B9B0)
  (6R)-5,10-methylene-5,6,7,8-tetrahydrofolate + glycine + H2O = (6S)-5,6,7,8-tetrahydrofolate + L-serine [RHEA:15481]
Member: methylenetetrahydrofolate reductase (NADH) (EC 1.5.1.54); methylenetetrahydrofolate reductase [NAD(P)H] (EC 1.5.1.20). Genes: ACTODO_01745 (A7BDK4)
  (6S)-5-methyl-5,6,7,8-tetrahydrofolate + NAD(+) = (6R)-5,10-methylene-5,6,7,8-tetrahydrofolate + NADH + H(+) [RHEA:19821]
Member: methenyltetrahydrofolate cyclohydrolase (EC 3.5.4.9); methylenetetrahydrofolate dehydrogenase (NADP(+)) (EC 1.5.1.5). Genes: folD (ACTODO_00211, A7B9A9)
  (6R)-5,10-methenyltetrahydrofolate + H2O = (6R)-10-formyltetrahydrofolate + H(+) [RHEA:23700]
  (6R)-5,10-methylene-5,6,7,8-tetrahydrofolate + NADP(+) = (6R)-5,10-methenyltetrahydrofolate + NADPH [RHEA:22812]

Pathway: tetrahydrofolate interconversion (one-carbon metabolism) in Schaalia dentiphila ATCC 17982.
